# Phytohormone action > cytokinin > transport

Organism: Utricularia gibba
Source: MapMan bin assignment (PLAZA 5.0)

Phytohormone action > cytokinin > transport > cytokinin transporter (ABCG14) (1):
unitig_747.g21919

Identifier: 11.4.4
Parent bin: Phytohormone action > cytokinin
Child terms with annotated genes: Phytohormone action > cytokinin > transport > cytokinin transporter (ABCG14) (1)
